16bestgem Scytosiphon promiscuus MALE: Reactions with no subsystem (part 2 of 13)
Organism: Scytosiphon promiscuus
1068 reactions and 3370 genes.

85. RXN0-4961
   a deoxyribonucleic acid + H2O -> a 2'-deoxyribonucleoside 5'-monophosphate  (cytosol)
   Genes: (S_promiscuus_M_contig5_14866_1) or (S_promiscuus_M_contig48_13995_1) or (S_promiscuus_M_contig7_17491_1) or (S_promiscuus_M_contig9_19005_1) or (S_promiscuus_M_contig2_5058_1) or (S_promiscuus_M_contig4_12465_1) or (S_promiscuus_M_contig17_3817_1) or (S_promiscuus_M_contig2_5435_1) or (S_promiscuus_M_contig29_8610_1) or (S_promiscuus_M_contig60_16648_1)

86. DNA joinase
   a 5'-phospho-[DNA] + a [DNA]-3'-hydroxyl + NAD+ -> a deoxyribonucleic acid + AMP + β-nicotinamide D-ribonucleotide + H+  (cytosol)
   Genes: (S_promiscuus_M_contig26_7514_1) or (S_promiscuus_M_contig13_2212_1) or (S_promiscuus_M_contig4_12550_1) or (S_promiscuus_M_contig10_1072_1) or (S_promiscuus_M_contig32_10140_1) or (S_promiscuus_M_contig2_5618_1) or (S_promiscuus_M_contig19_4677_1) or (S_promiscuus_M_contig26_7739_1)

87. RXN-15712
   a [DNA]-3'-hydroxyl + a 5'-phospho-[DNA] + ADP -> a deoxyribonucleic acid + AMP + phosphate  (cytosol)
   Genes: (S_promiscuus_M_contig13_2212_1) or (S_promiscuus_M_contig10_1072_1) or (S_promiscuus_M_contig26_7514_1) or (S_promiscuus_M_contig19_4677_1) or (S_promiscuus_M_contig26_7739_1)

88. RXN-15713
   a [DNA]-3'-hydroxyl + a 5'-phospho-[DNA] + GTP -> a deoxyribonucleic acid + GMP + diphosphate  (cytosol)
   Genes: (S_promiscuus_M_contig13_2212_1) or (S_promiscuus_M_contig10_1072_1) or (S_promiscuus_M_contig26_7514_1) or (S_promiscuus_M_contig19_4677_1) or (S_promiscuus_M_contig26_7739_1)

89. dihydropyrimidine dehydrogenase (NAD+)
   NAD+ + 5,6-dihydrouracil <-> uracil + NADH + H+  (cytosol)
   Genes: S_promiscuus_M_contig26_7498_1

90. RXN-18739
   1-methyl-dAMP + 2-oxoglutarate + dioxygen -> dAMP + formaldehyde + succinate + CO2  (cytosol)
   Genes: (S_promiscuus_M_contig7_17256_1) or (S_promiscuus_M_contig59_15913_1) or (S_promiscuus_M_contig5_14903_1) or (S_promiscuus_M_contig17_3858_1) or (S_promiscuus_M_contig5_14382_1) or (S_promiscuus_M_contig2_5003_1)

91. RXN-20594
   a [histone H3] N6,N6,N6-trimethyl-L-lysine-4 + 3 2-oxoglutarate + 3 dioxygen -> a [histone H3]-L-lysine-4 + 3 succinate + 3 formaldehyde + 3 CO2  (cytosol)
   Genes: (S_promiscuus_M_contig2_4858_1) or (S_promiscuus_M_contig19_4600_1) or (S_promiscuus_M_contig1_576_1)

92. RXN-20616
   3 S-adenosyl-L-methionine + a [histone H3]-L-lysine-4 -> 3 S-adenosyl-L-homocysteine + 3 H+ + a [histone H3] N6,N6,N6-trimethyl-L-lysine-4  (cytosol)
   Genes: (S_promiscuus_M_contig4_12112_1) or (S_promiscuus_M_contig36_11170_1) or (S_promiscuus_M_contig5_14306_1) or (S_promiscuus_M_contig8_18276_1) or (S_promiscuus_M_contig24_7052_1) or (S_promiscuus_M_contig6_16350_1) or (S_promiscuus_M_contig5_14899_1) or (S_promiscuus_M_contig5_14311_1) or (S_promiscuus_M_contig28_8198_1) or (S_promiscuus_M_contig2_4873_1) or (S_promiscuus_M_contig28_8214_1) or (S_promiscuus_M_contig20_5951_1) or (S_promiscuus_M_contig9_18953_1) or (S_promiscuus_M_contig21_6245_1) or (S_promiscuus_M_contig34_10644_1) or (S_promiscuus_M_contig42_13218_1) or (S_promiscuus_M_contig4_12352_1) or (S_promiscuus_M_contig8_18034_1) or (S_promiscuus_M_contig5_14543_1) or (S_promiscuus_M_contig24_7087_1) or (S_promiscuus_M_contig29_8400_1) or (S_promiscuus_M_contig7_17315_1) or (S_promiscuus_M_contig30_9772_1) or (S_promiscuus_M_contig5_14308_1) or (S_promiscuus_M_contig32_10277_1 and S_promiscuus_M_contig32_10270_1) or (S_promiscuus_M_contig4_12307_1) or (S_promiscuus_M_contig18_4127_1) or (S_promiscuus_M_contig3_8957_1) or (S_promiscuus_M_contig4_12132_1) or (S_promiscuus_M_contig4_12133_1) or (S_promiscuus_M_contig30_9642_1) or (S_promiscuus_M_contig3_9191_1) or (S_promiscuus_M_contig37_11352_1) or (S_promiscuus_M_contig52_15346_1) or (S_promiscuus_M_contig13_2437_1) or (S_promiscuus_M_contig4_12128_1) or (S_promiscuus_M_contig20_5949_1) or (S_promiscuus_M_contig30_9774_1) or (S_promiscuus_M_contig52_15352_1) or (S_promiscuus_M_contig19_4552_1) or (S_promiscuus_M_contig30_9774_1 and S_promiscuus_M_contig5_14543_1 and S_promiscuus_M_contig30_9775_1 and S_promiscuus_M_contig30_9772_1) or (S_promiscuus_M_contig60_16652_1) or (S_promiscuus_M_contig20_5751_1) or (S_promiscuus_M_contig36_11131_1) or (S_promiscuus_M_contig10_761_1 and S_promiscuus_M_contig5_14713_1 and S_promiscuus_M_contig89_18613_1 and S_promiscuus_M_contig49_14138_1 and S_promiscuus_M_contig35_10916_1 and S_promiscuus_M_contig13_2300_1 and S_promiscuus_M_contig89_18621_1) or (S_promiscuus_M_contig2_5372_1) or (S_promiscuus_M_contig26_7642_1) or (S_promiscuus_M_contig51_15168_1) or (S_promiscuus_M_contig9_18711_1) or (S_promiscuus_M_contig5_14309_1 and S_promiscuus_M_contig5_14286_1) or (S_promiscuus_M_contig5_14310_1) or (S_promiscuus_M_contig5_14287_1) or (S_promiscuus_M_contig37_11377_1 and S_promiscuus_M_contig37_11379_1) or (S_promiscuus_M_contig15_3225_1) or (S_promiscuus_M_contig5_14343_1) or (S_promiscuus_M_contig3_8869_1) or (S_promiscuus_M_contig5_14310_1 and S_promiscuus_M_contig5_14306_1 and S_promiscuus_M_contig5_14309_1 and S_promiscuus_M_contig5_14308_1 and S_promiscuus_M_contig5_14287_1 and S_promiscuus_M_contig5_14286_1) or (S_promiscuus_M_contig37_11351_1) or (S_promiscuus_M_contig30_9774_1 and S_promiscuus_M_contig30_9772_1 and S_promiscuus_M_contig30_9775_1) or (S_promiscuus_M_contig37_11382_1) or (S_promiscuus_M_contig11_1502_1) or (S_promiscuus_M_contig23_6882_1) or (S_promiscuus_M_contig5_14308_1 and S_promiscuus_M_contig5_14306_1) or (S_promiscuus_M_contig30_9774_1 and S_promiscuus_M_contig30_9772_1) or (S_promiscuus_M_contig30_9773_1) or (S_promiscuus_M_contig20_5949_1 and S_promiscuus_M_contig20_5951_1) or (S_promiscuus_M_contig37_11352_1 and S_promiscuus_M_contig37_11351_1) or (S_promiscuus_M_contig22_6362_1) or (S_promiscuus_M_contig42_13248_1) or (S_promiscuus_M_contig20_5871_1) or (S_promiscuus_M_contig52_15302_1) or (S_promiscuus_M_contig2_5643_1) or (S_promiscuus_M_contig38_11526_1) or (S_promiscuus_M_contig37_11383_1) or (S_promiscuus_M_contig42_13116_1) or (S_promiscuus_M_contig5_14805_1) or (S_promiscuus_M_contig5_14361_1) or (S_promiscuus_M_contig39_11850_1) or (S_promiscuus_M_contig3_9477_1) or (S_promiscuus_M_contig8_18396_1)

93. RXN-21233
   an N1-methyladenine in RNA + 2-oxoglutarate + dioxygen -> an adenine in RNA + CO2 + formaldehyde + succinate  (cytosol)
   Genes: S_promiscuus_M_contig7_17256_1

94. RXN-21235
   an N3-methylcytosine in RNA + 2-oxoglutarate + dioxygen -> a cytosine in RNA + CO2 + formaldehyde + succinate + H+  (cytosol)
   Genes: S_promiscuus_M_contig7_17256_1

95. RXN-21858
   L-kynurenine + 2-oxoglutarate -> kynurenate + L-glutamate + H2O + H+  (cytosol)
   Genes: (S_promiscuus_M_contig1_392_1) or (S_promiscuus_M_contig2_5213_1) or (S_promiscuus_M_contig27_8023_1)

96. L-glutamate:tRNAGlx ligase (AMP-forming)
   L-glutamate + a tRNAGlx + ATP -> an L-glutamyl-[tRNAGlx] + diphosphate + AMP  (cytosol)
   Genes: S_promiscuus_M_contig11_1614_1

97. RXN-20406
   L-glutamate + L-alanine + ATP -> γ-L-glutamyl-D-alanine + ADP + phosphate + H+  (cytosol)
   Genes: (S_promiscuus_M_contig20_5771_1) or (S_promiscuus_M_contig6_16456_1) or (S_promiscuus_M_contig6_16456_1 and S_promiscuus_M_contig20_5771_1)

98. glutamate formimidoyltransferase
   a (6S)-5-formyltetrahydrofolate + L-glutamate -> N-formyl-L-glutamate + a tetrahydrofolate + H+  (cytosol)
   Genes: S_promiscuus_M_contig13_2391_1

99. 10-formyltetrahydrofolate:NADP+ oxidoreductase
   an N10-formyltetrahydrofolate + H2O + NADP+ <-> CO2 + a tetrahydrofolate + NADPH + H+  (cytosol)
   Genes: S_promiscuus_M_contig29_8450_1

100. RXN-6341
   a (6S)-5-formyltetrahydrofolate + ATP + L-glutamate -> a (6S)-5-formyltetrahydrofolate + ADP + phosphate  (cytosol)
   Genes: (S_promiscuus_M_contig24_7169_1) or (S_promiscuus_M_contig2_4941_1) or (S_promiscuus_M_contig8_17957_1) or (S_promiscuus_M_contig3_8766_1) or (S_promiscuus_M_contig28_8102_1) or (S_promiscuus_M_contig3_8768_1) or (S_promiscuus_M_contig2_5197_1) or (S_promiscuus_M_contig1_676_1) or (S_promiscuus_M_contig3_8766_1 and S_promiscuus_M_contig3_8768_1)

101. RXN-21859
   3-hydroxy-L-kynurenine + 2-oxoglutarate -> xanthurenate + L-glutamate + H2O  (cytosol)
   Genes: (S_promiscuus_M_contig1_392_1) or (S_promiscuus_M_contig2_5213_1) or (S_promiscuus_M_contig27_8023_1)

102. RXN0-7090
   a [50S ribosomal subunit protein L16]-L-arginine81 + 2-oxoglutarate + dioxygen -> a [50S ribosomal subunit protein L16]-(3R)-3-hydroxy-L-arginine81 + succinate + CO2  (cytosol)
   Genes: S_promiscuus_M_contig48_14106_1

103. RXN0-7280
   1-methyl-dATP + 2-oxoglutarate + dioxygen -> dATP + formaldehyde + succinate + CO2  (cytosol)
   Genes: (S_promiscuus_M_contig59_15913_1) or (S_promiscuus_M_contig17_3858_1) or (S_promiscuus_M_contig7_17256_1) or (S_promiscuus_M_contig5_14382_1) or (S_promiscuus_M_contig5_14903_1) or (S_promiscuus_M_contig2_5003_1)

104. RXN-14195
   dATP + 2 H2O -> 2 phosphate + 2 H+ + dAMP  (cytosol)
   Genes: (S_promiscuus_M_contig28_8268_1) or (S_promiscuus_M_contig9_18854_1)

105. RXN-14290
   dATP + 2 hydroxyl radical -> 2-hydroxy-dATP + H2O  (cytosol)

106. (2'-deoxy) ribonucleoside 5'-triphosphate pyrophosphohydrolase
   2-hydroxy-dATP + H2O -> 2-hydroxy-dAMP + diphosphate + H+  (cytosol)
   Genes: S_promiscuus_M_contig26_7537_1

107. RXN0-984
   2-oxoglutarate + N1-methyladenine + dioxygen -> adenine + CO2 + formaldehyde + succinate  (cytosol)
   Genes: (S_promiscuus_M_contig59_15913_1) or (S_promiscuus_M_contig17_3858_1) or (S_promiscuus_M_contig7_17256_1) or (S_promiscuus_M_contig5_14382_1) or (S_promiscuus_M_contig5_14903_1) or (S_promiscuus_M_contig2_5003_1)

108. RXN-15139
   adenine + 2 hydroxyl radical -> isoguanine + H2O  (cytosol)

109. RXN0-986
   an N1-ethyladenine in DNA + 2-oxoglutarate + dioxygen -> an adenine in DNA + acetaldehyde + succinate + CO2  (cytosol)
   Genes: (S_promiscuus_M_contig59_15913_1) or (S_promiscuus_M_contig17_3858_1) or (S_promiscuus_M_contig7_17256_1) or (S_promiscuus_M_contig5_14382_1) or (S_promiscuus_M_contig5_14903_1) or (S_promiscuus_M_contig2_5003_1)

110. Thymine,2-oxoglutarate:oxygen oxidoreductase (7-hydroxylating)
   thymine + dioxygen + 2-oxoglutarate -> 5-hydroxymethyluracil + succinate + CO2  (cytosol)
   Genes: S_promiscuus_M_contig3_9379_1

111. cholesterol 25-hydroxylase
   a reduced two electron carrier + dioxygen + cholesterol -> 25-hydroxycholesterol + an oxidized electron carrier + H2O  (cytosol)
   Genes: S_promiscuus_M_contig3_8717_1

112. (25R)-3alpha,7alpha,12alpha-trihydroxy-5beta-cholestan-26-oyl-CoA:acceptor 24-oxidoreductase (24R-hydroxylating)
   (25R)-3α,7α,12α-trihydroxy-5β-cholestanoyl-CoA + H2O + an oxidized electron carrier <-> (24R,25R)-3α,7α,12α,24-tetrahydroxy-5β-cholestanoyl CoA + a reduced two electron carrier  (cytosol)
   Genes: (S_promiscuus_M_contig14_2853_1) or (S_promiscuus_M_contig1_431_1)

113. (13,14)-all-trans-retinol saturase
   all-trans-retinol + a reduced two electron carrier -> all-trans-13,14-dihydroretinol + an oxidized electron carrier  (cytosol)
   Genes: S_promiscuus_M_contig9_18923_1

114. CBOR
   an oxidized electron carrier + β-D-cellobiose <-> a reduced two electron carrier + cellobiono-1,5-lactone  (cytosol)
   Genes: (S_promiscuus_M_contig4_12305_1) or (S_promiscuus_M_contig33_10457_1) or (S_promiscuus_M_contig26_7517_1)

115. NADPH dehydrogenase
   NADPH + an oxidized electron carrier + H+ <-> NADP+ + a reduced two electron carrier  (cytosol)
   Genes: (S_promiscuus_M_contig36_11062_1) or (S_promiscuus_M_contig9_18853_1) or (S_promiscuus_M_contig49_14193_1 and S_promiscuus_M_contig49_14194_1) or (S_promiscuus_M_contig29_8497_1 and S_promiscuus_M_contig36_11062_1 and S_promiscuus_M_contig9_19069_1) or (S_promiscuus_M_contig45_13686_1)

116. RXN-16820
   a uridine34 in tRNA + a [protein]-S-sulfanyl-L-cysteine + ATP + a reduced two electron carrier -> a 2-thiouridine34 in tRNA + AMP + an oxidized electron carrier + a [protein]-L-cysteine + diphosphate + H+  (cytosol)
   Genes: (S_promiscuus_M_contig14_2805_1) or (S_promiscuus_M_contig7_17087_1)

117. 15-cis-phytoene:acceptor oxidoreductase (3,4-didehydrolycopene-forming)
   15-cis-phytoene + 5 an oxidized electron carrier -> all-trans-3,4-didehydrolycopene + 5 a reduced two electron carrier  (cytosol)
   Genes: S_promiscuus_M_contig6_16378_1

118. RXN-20037
   a reduced two electron carrier + L-cysteine + a carboxy-adenylated-[ThiS sulfur-carrier protein] -> L-alanine + a thiocarboxylated-[ThiS sulfur-carrier protein] + AMP + an oxidized electron carrier + 2 H+  (cytosol)
   Genes: (S_promiscuus_M_contig19_4581_1) or (S_promiscuus_M_contig37_11386_1) or (S_promiscuus_M_contig19_4346_1) or (S_promiscuus_M_contig23_6924_1 and S_promiscuus_M_contig27_7855_1 and S_promiscuus_M_contig29_8541_1) or (S_promiscuus_M_contig23_6924_1 and S_promiscuus_M_contig27_7855_1) or (S_promiscuus_M_contig29_8541_1) or (S_promiscuus_M_contig3_9485_1)

119. Mo-molybdopterin cofactor sulfurase
   L-cysteine + a reduced two electron carrier + MoO2-molybdopterin cofactor -> Mo(O)(S)-molybdopterin cofactor + L-alanine + H2O + an oxidized electron carrier  (cytosol)
   Genes: (S_promiscuus_M_contig19_4453_1) or (S_promiscuus_M_contig15_3186_1) or (S_promiscuus_M_contig37_11428_1) or (S_promiscuus_M_contig37_11428_1 and S_promiscuus_M_contig15_3186_1)

120. catalase-peroxidase
   a reduced two electron carrier + hydrogen peroxide -> an oxidized electron carrier + 2 H2O  (cytosol)
   Genes: (S_promiscuus_M_contig23_6756_1 and S_promiscuus_M_contig23_6757_1 and S_promiscuus_M_contig23_6760_1 and S_promiscuus_M_contig23_6758_1) or (S_promiscuus_M_contig16_3571_1)

121. selenate reductase
   selenate + a reduced two electron carrier -> selenite + H2O + an oxidized electron carrier  (cytosol)
   Genes: (S_promiscuus_M_contig40_12837_1) or (S_promiscuus_M_contig8_17956_1) or (S_promiscuus_M_contig17_3794_1 and S_promiscuus_M_contig17_3793_1)

122. RXN0-5063
   2 S-adenosyl-L-methionine + N6-(3-methylbut-2-en-1-yl)-adenosine37 in tRNA + a sulfurated + a reduced two electron carrier -> 2-(methylsulfanyl)-N6-prenyladenosine37 in tRNA + S-adenosyl-L-homocysteine + an unsulfurated + 5'-deoxyadenosine + L-methionine + an oxidized electron carrier + 2 H+  (cytosol)
   Genes: S_promiscuus_M_contig8_17992_1

123. L-methionine S-oxide reductase (H2O2)
   L-methionine + hydrogen peroxide -> L-methionine S-oxide + H2O  (cytosol)

124. RXN0-6948
   L-methionine + acetyl-CoA -> N-acetyl-L-methionine + CoA + H+  (cytosol)
   Genes: (S_promiscuus_M_contig4_12073_1) or (S_promiscuus_M_contig26_7733_1) or (S_promiscuus_M_contig8_18011_1) or (S_promiscuus_M_contig31_9921_1) or (S_promiscuus_M_contig19_4357_1)

125. RXN0-7187
   L-methionine + hydrogen peroxide -> L-methionine-(S)-S-oxide + H2O  (cytosol)

126. L-methionine:thioredoxin-disulfide S-oxidoreductase
   L-methionine-(S)-S-oxide + a reduced thioredoxin -> L-methionine + an oxidized thioredoxin + H2O  (cytosol)
   Genes: (S_promiscuus_M_contig20_5790_1) or (S_promiscuus_M_contig14_2747_1) or (S_promiscuus_M_contig31_10101_1 and S_promiscuus_M_contig20_5790_1 and S_promiscuus_M_contig14_2747_1) or (S_promiscuus_M_contig11_1436_1)

127. RXN0-7188
   L-methionine + hydrogen peroxide -> L-methionine-(R)-S-oxide + H2O  (cytosol)

128. 6-O-methylguanine-DNA methyltransferase
   an O6-methylguanine in DNA + a [protein]-L-cysteine -> a guanine in DNA + a [protein]-S-methyl-L-cysteine  (cytosol)
   Genes: (S_promiscuus_M_contig8_17969_1) or (S_promiscuus_M_contig8_17937_1)

129. RXN-14554
   palmitoyl-CoA + a [protein]-L-cysteine -> a [protein]-S-palmitoyl-L-cysteine + CoA  (cytosol)
   Genes: (S_promiscuus_M_contig22_6507_1) or (S_promiscuus_M_contig59_15923_1) or (S_promiscuus_M_contig11_1594_1) or (S_promiscuus_M_contig45_13621_1) or (S_promiscuus_M_contig22_6474_1) or (S_promiscuus_M_contig23_6685_1) or (S_promiscuus_M_contig3_9512_1) or (S_promiscuus_M_contig4_12737_1) or (S_promiscuus_M_contig34_10759_1) or (S_promiscuus_M_contig2_5659_1) or (S_promiscuus_M_contig5_14490_1) or (S_promiscuus_M_contig16_3679_1) or (S_promiscuus_M_contig4_12449_1) or (S_promiscuus_M_contig28_8262_1) or (S_promiscuus_M_contig7_17363_1) or (S_promiscuus_M_contig13_2427_1) or (S_promiscuus_M_contig7_17205_1) or (S_promiscuus_M_contig20_5782_1) or (S_promiscuus_M_contig24_7083_1) or (S_promiscuus_M_contig21_6250_1) or (S_promiscuus_M_contig18_4160_1) or (S_promiscuus_M_contig16_3666_1)

130. RXN-17633
   methylglyoxal + a [protein]-L-cysteine -> an S-(1-hydroxy-2-oxopropyl)-[protein]-L-cysteine  (cytosol)

131. RXN-17634
   an S-(1-hydroxy-2-oxopropyl)-[protein]-L-cysteine + H2O -> a [protein]-L-cysteine + (R)-lactate + H+  (cytosol)
   Genes: (S_promiscuus_M_contig2_5342_1) or (S_promiscuus_M_contig45_13741_1) or (S_promiscuus_M_contig6_16060_1)

132. RXN-22604
   (R)-lactate + H+ <-> (R)-lactic acid  (cytosol)

133. LacR
   (R)-lactic acid <-> (S)-lactic acid  (cytosol)

134. RXN-17824
   an O4-methylthymine in DNA + a [protein]-L-cysteine -> a thymine in DNA + a [protein]-S-methyl-L-cysteine  (cytosol)
   Genes: (S_promiscuus_M_contig8_17969_1) or (S_promiscuus_M_contig8_17937_1)

135. RXN0-7230
   an electron-transfer quinone + choline -> an electron-transfer quinol + betaine aldehyde  (cytosol)
   Genes: (S_promiscuus_M_contig4_12401_1 and S_promiscuus_M_contig4_12403_1) or (S_promiscuus_M_contig4_12305_1)

136. RXN-14819
   D-glucopyranose 6-phosphate + NAD(P)+ -> 6-phospho D-glucono-1,5-lactone + NAD(P)H + H+  (cytosol)
   Genes: (S_promiscuus_M_contig42_13219_1) or (S_promiscuus_M_contig13_2171_1) or (S_promiscuus_M_contig5_14440_1) or (S_promiscuus_M_contig5_14449_1) or (S_promiscuus_M_contig5_14440_1 and S_promiscuus_M_contig5_14449_1) or (S_promiscuus_M_contig8_17986_1)

137. nitric oxide, NAD(P)H2:oxygen oxidoreductase
   2 nitric oxide + 2 dioxygen + NAD(P)H -> 2 nitrate + NAD(P)+ + H+  (cytosol)
   Genes: (S_promiscuus_M_contig2_5569_1) or (S_promiscuus_M_contig55_15549_1) or (S_promiscuus_M_contig13_2313_1 and S_promiscuus_M_contig13_2314_1) or (S_promiscuus_M_contig13_2313_1) or (S_promiscuus_M_contig13_2314_1) or (S_promiscuus_M_contig55_15550_1)

138. NAD(P)H oxidase H2O2-forming
   H+ + dioxygen + NAD(P)H -> NAD(P)+ + hydrogen peroxide  (cytosol)
   Genes: (S_promiscuus_M_contig40_12837_1) or (S_promiscuus_M_contig11_1802_1) or (S_promiscuus_M_contig38_11587_1) or (S_promiscuus_M_contig8_17956_1) or (S_promiscuus_M_contig7_17318_1) or (S_promiscuus_M_contig2_4829_1 and S_promiscuus_M_contig21_6133_1 and S_promiscuus_M_contig21_6132_1)

139. reduced-riboflavin:NADP+ oxidoreductase
   riboflavin + NAD(P)H + 2 H+ -> reduced riboflavin + NAD(P)+  (cytosol)
   Genes: S_promiscuus_M_contig10_1201_1

140. Dus1p
   NAD(P)H + H+ + a uracil16 in tRNA -> a 5,6-dihydrouracil16 in tRNA + NAD(P)+  (cytosol)
   Genes: (S_promiscuus_M_contig28_8345_1) or (S_promiscuus_M_contig2_5593_1) or (S_promiscuus_M_contig3_9498_1) or (S_promiscuus_M_contig36_11050_1) or (S_promiscuus_M_contig1_368_1) or (S_promiscuus_M_contig22_6434_1) or (S_promiscuus_M_contig36_11050_1 and S_promiscuus_M_contig2_5593_1) or (S_promiscuus_M_contig11_1711_1)

141. Dus1p
   a uracil17 in tRNA + NAD(P)H + H+ -> a 5,6-dihydrouracil17 in tRNA + NAD(P)+  (cytosol)
   Genes: (S_promiscuus_M_contig36_11050_1) or (S_promiscuus_M_contig2_5593_1) or (S_promiscuus_M_contig1_368_1) or (S_promiscuus_M_contig3_9498_1) or (S_promiscuus_M_contig28_8345_1) or (S_promiscuus_M_contig22_6434_1) or (S_promiscuus_M_contig11_1711_1) or (S_promiscuus_M_contig36_11050_1 and S_promiscuus_M_contig2_5593_1)

142. Dus2p
   a uracil20 in tRNA + NAD(P)H + H+ -> a 5,6-dihydrouracil20 in tRNA + NAD(P)+  (cytosol)
   Genes: (S_promiscuus_M_contig3_9116_1) or (S_promiscuus_M_contig2_5593_1) or (S_promiscuus_M_contig36_11050_1)

143. Dus3p
   a uracil47 in tRNA + NAD(P)H + H+ -> a 5,6-dihydrouracil47 in tRNA + NAD(P)+  (cytosol)
   Genes: (S_promiscuus_M_contig39_11800_1) or (S_promiscuus_M_contig11_1461_1) or (S_promiscuus_M_contig4_12725_1)

144. Dus4p
   a uracil20a in tRNA + NAD(P)H + H+ -> a 5,6-dihydrouracil20a in tRNA + NAD(P)+  (cytosol)
   Genes: S_promiscuus_M_contig28_8345_1

145. Dus4p
   a uracil20b in tRNA + NAD(P)H + H+ -> a 5,6-dihydrouracil20b in tRNA + NAD(P)+  (cytosol)
   Genes: S_promiscuus_M_contig28_8345_1

146. Squalene synthase
   2 (2E,6E)-farnesyl diphosphate + NAD(P)H + H+ -> squalene + 2 diphosphate + NAD(P)+  (cytosol)
   Genes: (S_promiscuus_M_contig10_752_1) or (S_promiscuus_M_contig6_15980_1)

147. RXN-18345
   biliverdin-IX β + H+ + NAD(P)H -> bilirubin-IX β + NAD(P)+  (cytosol)
   Genes: S_promiscuus_M_contig21_5981_1

148. RXN66-546
   (3R,5S)-3-hydroxy-1-pyrroline-5-carboxylate + 2 H+ + NAD(P)H -> trans-4-hydroxy-L-proline + NAD(P)+  (cytosol)
   Genes: (S_promiscuus_M_contig26_7665_1 and S_promiscuus_M_contig49_14190_1) or (S_promiscuus_M_contig26_7665_1) or (S_promiscuus_M_contig9_18924_1) or (S_promiscuus_M_contig49_14190_1) or (S_promiscuus_M_contig9_18925_1)

149. citrate synthase
   glycolyl-CoA + H2O + oxaloacetate -> 1,2-dihydroxypropane-1,2,3-tricarboxylate + CoA + H+  (cytosol)
   Genes: S_promiscuus_M_contig2_5413_1

150. RXN-18092
   glutathione + glycyl-glycine -> γ-L-glutamyl-glycylglycine + L-cysteinylglycine  (cytosol)
   Genes: S_promiscuus_M_contig19_4669_1

151. RXN-18402
   2-(glutathion-S-yl)-hydroquinone + glutathione -> hydroquinone + glutathione disulfide  (cytosol)
   Genes: (S_promiscuus_M_contig2_5273_1) or (S_promiscuus_M_contig44_13461_1)

152. RXN-19611
   glutathione + 2,2-dichloroacetate -> S-(2-chlorocarboxymethyl)-glutathione + chloride + H+  (cytosol)
   Genes: (S_promiscuus_M_contig3_9359_1 and S_promiscuus_M_contig3_9360_1 and S_promiscuus_M_contig3_9362_1) or (S_promiscuus_M_contig35_10804_1) or (S_promiscuus_M_contig33_10551_1) or (S_promiscuus_M_contig8_18470_1) or (S_promiscuus_M_contig1_228_1) or (S_promiscuus_M_contig60_16654_1) or (S_promiscuus_M_contig1_514_1) or (S_promiscuus_M_contig8_18150_1) or (S_promiscuus_M_contig30_9638_1) or (S_promiscuus_M_contig15_3378_1) or (S_promiscuus_M_contig48_14005_1) or (S_promiscuus_M_contig29_8400_1) or (S_promiscuus_M_contig2_5564_1) or (S_promiscuus_M_contig20_5901_1) or (S_promiscuus_M_contig6_16335_1) or (S_promiscuus_M_contig25_7252_1) or (S_promiscuus_M_contig3_8967_1 and S_promiscuus_M_contig3_8969_1 and S_promiscuus_M_contig3_8968_1) or (S_promiscuus_M_contig2_5273_1) or (S_promiscuus_M_contig3_9359_1 and S_promiscuus_M_contig30_9638_1 and S_promiscuus_M_contig3_9360_1 and S_promiscuus_M_contig1_228_1 and S_promiscuus_M_contig3_8968_1 and S_promiscuus_M_contig3_8967_1 and S_promiscuus_M_contig3_8969_1 and S_promiscuus_M_contig3_9362_1) or (S_promiscuus_M_contig44_13461_1) or (S_promiscuus_M_contig15_3378_1 and S_promiscuus_M_contig60_16654_1) or (S_promiscuus_M_contig9_19096_1) or (S_promiscuus_M_contig29_8477_1) or (S_promiscuus_M_contig62_16752_1) or (S_promiscuus_M_contig10_943_1) or (S_promiscuus_M_contig19_4370_1) or (S_promiscuus_M_contig43_13389_1) or (S_promiscuus_M_contig3_9105_1) or (S_promiscuus_M_contig45_13683_1) or (S_promiscuus_M_contig55_15566_1 and S_promiscuus_M_contig34_10637_1) or (S_promiscuus_M_contig1_605_1) or (S_promiscuus_M_contig32_10263_1) or (S_promiscuus_M_contig9_19097_1 and S_promiscuus_M_contig9_19096_1) or (S_promiscuus_M_contig41_13041_1) or (S_promiscuus_M_contig4_12627_1)

153. chloride transmembrane transporter
   chloride [cytosol] + H2O [cytosol] + ATP [cytosol] -> chloride [extracellular] + phosphate [cytosol] + H+ [cytosol] + ADP [cytosol]
   Genes: (S_promiscuus_M_contig38_11527_1) or (S_promiscuus_M_contig25_7302_1) or (S_promiscuus_M_contig20_5733_1) or (S_promiscuus_M_contig19_4619_1) or (S_promiscuus_M_contig5_14849_1) or (S_promiscuus_M_contig7_17594_1) or (S_promiscuus_M_contig31_10102_1) or (S_promiscuus_M_contig9_19049_1) or (S_promiscuus_M_contig2_5307_1 and S_promiscuus_M_contig17_3782_1) or (S_promiscuus_M_contig2_5232_1) or (S_promiscuus_M_contig1_695_1) or (S_promiscuus_M_contig19_4658_1) or (S_promiscuus_M_contig52_15319_1) or (S_promiscuus_M_contig2_5579_1) or (S_promiscuus_M_contig2_4820_1) or (S_promiscuus_M_contig37_11449_1) or (S_promiscuus_M_contig5_14896_1) or (S_promiscuus_M_contig2_5110_1) or (S_promiscuus_M_contig36_11091_1) or (S_promiscuus_M_contig10_1099_1) or (S_promiscuus_M_contig8_18150_1) or (S_promiscuus_M_contig46_13841_1)

154. intracellularly ATP-gated chloride channel
   chloride [cytosol] + ATP [cytosol] + H2O [cytosol] <-> chloride [extracellular] + ADP [cytosol] + phosphate [cytosol] + H+ [cytosol]
   Genes: S_promiscuus_M_contig38_11527_1

155. CPO
   an organic molecule + chloride + hydrogen peroxide + H+ -> an organochlorine compound + 2 H2O  (cytosol)
   Genes: S_promiscuus_M_contig16_3423_1

156. RXN-19612
   S-(2-chlorocarboxymethyl)-glutathione + H2O -> chloride + glyoxylate + glutathione + H+  (cytosol)

157. protein-disulfide reductase (glutathione)
   2 glutathione + S-sulfo-L-cysteine -> glutathione disulfide + L-cysteine + sulfite + H+  (cytosol)
   Genes: (S_promiscuus_M_contig8_18092_1) or (S_promiscuus_M_contig20_5805_1)

158. RXN-8315
   H+ + sulfite <-> hydrogensulfite  (cytosol)

159. RXN-20693
   2 glutathione + an organic hydroperoxide -> glutathione disulfide + H2O + an alcohol  (cytosol)
   Genes: (S_promiscuus_M_contig19_4580_1) or (S_promiscuus_M_contig22_6473_1) or (S_promiscuus_M_contig22_6355_1) or (S_promiscuus_M_contig35_10997_1 and S_promiscuus_M_contig35_10998_1) or (S_promiscuus_M_contig49_14179_1) or (S_promiscuus_M_contig10_1146_1) or (S_promiscuus_M_contig3_8791_1) or (S_promiscuus_M_contig42_13177_1) or (S_promiscuus_M_contig22_6355_1 and S_promiscuus_M_contig22_6473_1) or (S_promiscuus_M_contig27_7966_1) or (S_promiscuus_M_contig19_4540_1) or (S_promiscuus_M_contig5_14598_1) or (S_promiscuus_M_contig22_6355_1 and S_promiscuus_M_contig3_8791_1 and S_promiscuus_M_contig22_6473_1) or (S_promiscuus_M_contig42_13177_1 and S_promiscuus_M_contig19_4540_1) or (S_promiscuus_M_contig3_8810_1) or (S_promiscuus_M_contig2_5401_1)

160. RXN0-7010
   glutathione + 6-(glutathion-S-yl)-2-methylhydroquinone -> toluquinol + glutathione disulfide  (cytosol)
   Genes: (S_promiscuus_M_contig2_5273_1) or (S_promiscuus_M_contig44_13461_1)

161. rxn03702
   2,3,5,6-tetrachlorohydroquinone + 2 glutathione -> 2,3,6-trichlorohydroquinone + chloride + glutathione disulfide  (cytosol)
   Genes: (S_promiscuus_M_contig2_5273_1) or (S_promiscuus_M_contig44_13461_1)

162. rxn03703
   2,3,6-trichlorohydroquinone + 2 glutathione -> 2,6-dichlorohydroquinone + chloride + glutathione disulfide + H+  (cytosol)
   Genes: (S_promiscuus_M_contig2_5273_1) or (S_promiscuus_M_contig44_13461_1)

163. trans-aconitate 3-methyltransferase
   S-adenosyl-L-methionine + trans-aconitate -> (E)-2-(methoxycarbonylmethyl)butenedioate + S-adenosyl-L-homocysteine  (cytosol)
   Genes: S_promiscuus_M_contig13_2161_1

164. S-adenosyl-L-methionine:tRNA (guanosine18-2'-O)-methyltransferase
   S-adenosyl-L-methionine + a guanosine18 in tRNA -> S-adenosyl-L-homocysteine + a 2'-O-methylguanosine18 in tRNA + H+  (cytosol)
   Genes: (S_promiscuus_M_contig2_5645_1) or (S_promiscuus_M_contig14_2841_1 and S_promiscuus_M_contig14_2842_1) or (S_promiscuus_M_contig14_2842_1) or (S_promiscuus_M_contig28_8330_1) or (S_promiscuus_M_contig23_6900_1) or (S_promiscuus_M_contig16_3465_1)

165. S-adenosyl-L-methionine:calmodulin-L-lysine 6-N-methyltransferase
   S-adenosyl-L-methionine + a [calmodulin] L-lysine -> a [calmodulin] N6-methyl-L-lysine + S-adenosyl-L-homocysteine + 2 H+  (cytosol)
   Genes: (S_promiscuus_M_contig15_3257_1) or (S_promiscuus_M_contig15_3256_1) or (S_promiscuus_M_contig15_3256_1 and S_promiscuus_M_contig15_3257_1)

166. mRNA (2'-O-methyladenosine-N6-)-methyltransferase
   a 5'-(N7-methyl 5'-triphosphoguanosine)-(2'-O-methyladenosine)-[mRNA] + S-adenosyl-L-methionine -> a 5'-(N7-methyl 5'-triphosphoguanosine)-(N6,2'-O-dimethyladenosine)-[mRNA] + S-adenosyl-L-homocysteine + H+  (cytosol)
   Genes: (S_promiscuus_M_contig18_4258_1) or (S_promiscuus_M_contig10_892_1) or (S_promiscuus_M_contig6_16314_1) or (S_promiscuus_M_contig35_11020_1)

167. protein-L-isoaspartate (D-aspartate) O-methyltransferase
   S-adenosyl-L-methionine + a [protein]-L-β-isoaspartate -> S-adenosyl-L-homocysteine + a protein L-β-isoaspartate α-methyl ester  (cytosol)
   Genes: (S_promiscuus_M_contig22_6426_1) or (S_promiscuus_M_contig19_4363_1) or (S_promiscuus_M_contig2_5314_1)

168. Tetradecanoyl-CoA:glycylpeptide N-tetradecanoyltransferase
   myristoyl-CoA + an N-terminal glycyl-[protein] -> an N-terminal N-myristoyl-glycyl-[protein] + CoA + H+  (cytosol)
   Genes: S_promiscuus_M_contig26_7709_1

169. 2.4.1.198-RXN
   UDP-N-acetyl-α-D-glucosamine + a 1-phosphatidyl-1D-myo-inositol -> a 6-(N-acetyl-α-D-glucosaminyl)-1-phosphatidyl-1D-myo-inositol + UDP + H+  (cytosol)
   Genes: (S_promiscuus_M_contig21_6200_1) or (S_promiscuus_M_contig4_12620_1) or (S_promiscuus_M_contig37_11407_1) or (S_promiscuus_M_contig3_9198_1) or (S_promiscuus_M_contig20_5767_1)

170. 6-(N-acetyl-alpha-D-glucosaminyl)-1-phosphatidyl-1D-myo-inositol acetylhydrolase
   a 6-(N-acetyl-α-D-glucosaminyl)-1-phosphatidyl-1D-myo-inositol + H2O -> acetate + 6-(α-D-glucosaminyl)-1-phosphatidyl-1D-myo-inositol  (cytosol)
   Genes: S_promiscuus_M_contig1_522_1

171. RXN-22319
   acetic acid <-> H+ + acetate  (cytosol)

172. 6-(alpha-D-glucosaminyl)-1-phosphatidyl-1D-myo-inositol
   6-(α-D-glucosaminyl)-1-phosphatidyl-1D-myo-inositol -> 6-(α-D-glucosaminyl)-1D-myo-inositol 1,2-cyclic phosphate + a 1,2-diacyl-sn-glycerol  (cytosol)
   Genes: S_promiscuus_M_contig3_9135_1

173. PDAT
   a 1,2-diacyl-sn-glycerol + a phospholipid -> a triacyl-sn-glycerol + a lysophospholipid  (cytosol)
   Genes: (S_promiscuus_M_contig1_433_1) or (S_promiscuus_M_contig2_5130_1 and S_promiscuus_M_contig2_5115_1) or (S_promiscuus_M_contig42_13271_1) or (S_promiscuus_M_contig2_5130_1 and S_promiscuus_M_contig61_16718_1 and S_promiscuus_M_contig2_5115_1) or (S_promiscuus_M_contig2_5115_1)

174. RXN-21069
   a lysophospholipid + H2O -> a carboxylate + a glycerophosphodiester + H+  (cytosol)
   Genes: (S_promiscuus_M_contig9_18995_1) or (S_promiscuus_M_contig42_13285_1 and S_promiscuus_M_contig42_13293_1 and S_promiscuus_M_contig42_13291_1 and S_promiscuus_M_contig42_13286_1 and S_promiscuus_M_contig5_14260_1) or (S_promiscuus_M_contig35_10815_1) or (S_promiscuus_M_contig13_2408_1)

175. SM synthase
   a ceramide + a phosphatidylcholine <-> a sphingomyelin + a 1,2-diacyl-sn-glycerol  (cytosol)
   Genes: (S_promiscuus_M_contig14_2757_1 and S_promiscuus_M_contig10_866_1) or (S_promiscuus_M_contig19_4452_1)

176. neutral sphingomyelinase
   a sphingomyelin + H2O -> a ceramide + phosphocholine + H+  (cytosol)
   Genes: (S_promiscuus_M_contig60_16670_1) or (S_promiscuus_M_contig3_8713_1)

177. RXN-21845
   a 1-phosphatidyl-1D-myo-inositol + a ceramide -> a 1,2-diacyl-sn-glycerol + an inositol-phosphoceramide  (cytosol)
   Genes: S_promiscuus_M_contig14_2757_1 and S_promiscuus_M_contig10_866_1

178. endo-xyloglucan transferase
   a donor xyloglucan + an acceptor xyloglucan <-> a donor Xyloglucan with cleaved xyloglucanyl segment + an acceptor xyloglucan with xyloglucanyl segment  (cytosol)
   Genes: (S_promiscuus_M_contig14_2770_1 and S_promiscuus_M_contig7_17546_1) or (S_promiscuus_M_contig7_17546_1) or (S_promiscuus_M_contig14_2770_1)

179. Skp1-HyPro GlcNAc-transferase
   UDP-N-acetyl-α-D-glucosamine + a [protein]-trans-4-hydroxy-L-proline -> a protein-O-(N-acetyl-D-glucosaminyl)-trans-4-hydroxy-L-proline + UDP + H+  (cytosol)
   Genes: (S_promiscuus_M_contig3_9292_1) or (S_promiscuus_M_contig4_12349_1) or (S_promiscuus_M_contig5_14673_1) or (S_promiscuus_M_contig5_14474_1 and S_promiscuus_M_contig2_5380_1) or (S_promiscuus_M_contig2_5380_1)

180. N-acetyl-beta-glucosaminyl-glycoprotein 4-beta-N-acetylgalactosaminyltransferase
   UDP-N-acetyl-α-D-galactosamine + an N-acetyl-β-D-glucosaminyl-R <-> N-acetyl-β-D-galactosaminyl-(1->4)-N-acetyl-β-D-glucosaminyl-[protein] + H+ + UDP  (cytosol)
   Genes: (S_promiscuus_M_contig6_16416_1) or (S_promiscuus_M_contig34_10677_1)

181. 2-hydroxyacylsphingosine 1-beta-galactosyltransferase
   UDP-α-D-galactose + a 2-(2-hydroxyacyl)sphingosine -> a 1-(β-D-galactosyl)-2-(2-hydroxyacyl)sphingosine + H+ + UDP  (cytosol)
   Genes: (S_promiscuus_M_contig60_16655_1) or (S_promiscuus_M_contig4_12726_1) or (S_promiscuus_M_contig6_16187_1 and S_promiscuus_M_contig6_16186_1)

182. N-acetylglucosaminyltransferase I
   UDP-N-acetyl-α-D-glucosamine + a [protein]-L-asparagine <-> a [protein]-N4-(N-acetyl-β-D-glucosaminyl)-L-asparagine + UDP + H+  (cytosol)
   Genes: (S_promiscuus_M_contig8_18317_1) or (S_promiscuus_M_contig40_12743_1) or (S_promiscuus_M_contig5_14347_1) or (S_promiscuus_M_contig2_5249_1) or (S_promiscuus_M_contig13_2219_1) or (S_promiscuus_M_contig2_5225_1) or (S_promiscuus_M_contig16_3730_1) or (S_promiscuus_M_contig22_6374_1) or (S_promiscuus_M_contig15_3179_1) or (S_promiscuus_M_contig24_7168_1) or (S_promiscuus_M_contig13_2622_1)

183. Jack-bean glycopeptidase
   a [protein]-N4-(N-acetyl-β-D-glucosaminyl)-L-asparagine + H2O -> N-acetyl-β-glucosaminylamine + a [protein]-L-aspartate + H+  (cytosol)
   Genes: (S_promiscuus_M_contig5_14818_1 and S_promiscuus_M_contig59_15882_1) or (S_promiscuus_M_contig59_15882_1) or (S_promiscuus_M_contig23_6866_1) or (S_promiscuus_M_contig10_1055_1) or (S_promiscuus_M_contig13_2530_1) or (S_promiscuus_M_contig5_14818_1)

184. 2.7.11.10-RXN
   ATP + an IκB protein <-> ADP + a phosphorylated IκB protein  (cytosol)
   Genes: (S_promiscuus_M_contig10_1263_1) or (S_promiscuus_M_contig30_9585_1) or (S_promiscuus_M_contig41_13024_1) or (S_promiscuus_M_contig4_12632_1) or (S_promiscuus_M_contig19_4356_1 and S_promiscuus_M_contig59_15933_1) or (S_promiscuus_M_contig19_4339_1) or (S_promiscuus_M_contig19_4568_1) or (S_promiscuus_M_contig8_18018_1) or (S_promiscuus_M_contig59_15934_1 and S_promiscuus_M_contig19_4355_1) or (S_promiscuus_M_contig19_4568_1 and S_promiscuus_M_contig10_1263_1) or (S_promiscuus_M_contig19_4354_1)

185. ATP:rhodopsin phosphotransferase
   a rhodopsin + ATP <-> a phosphorhodopsin + ADP  (cytosol)
   Genes: S_promiscuus_M_contig18_4314_1

186. ADRBK1
   ATP + a β-adrenergic receptor <-> ADP + a phosphorylated β-adrenergic receptor  (cytosol)
   Genes: (S_promiscuus_M_contig18_4314_1) or (S_promiscuus_M_contig20_5795_1 and S_promiscuus_M_contig20_5822_1 and S_promiscuus_M_contig20_5823_1) or (S_promiscuus_M_contig20_5822_1) or (S_promiscuus_M_contig20_5795_1) or (S_promiscuus_M_contig20_5795_1 and S_promiscuus_M_contig20_5822_1) or (S_promiscuus_M_contig20_5823_1)

187. G protein-coupled receptor kinase
   ATP + a G protein-coupled receptor <-> ADP + a phosphorylated G protein-coupled receptor  (cytosol)
   Genes: (S_promiscuus_M_contig18_4314_1) or (S_promiscuus_M_contig2_5524_1) or (S_promiscuus_M_contig16_3528_1) or (S_promiscuus_M_contig16_3527_1) or (S_promiscuus_M_contig18_4244_1) or (S_promiscuus_M_contig2_5524_1 and S_promiscuus_M_contig16_3528_1)